Lipoprotein biosynthesis (signal peptide cleavage) in Desulfocicer vacuolatum DSM 3385

Class: Protein modification. Proteins placed by automatic annotation (unreviewed entries).

Other members. Genes: lspA (SAMN02746065_102130, A0A1W1Z7D5)
